3-deoxy-D-manno-octulosonate biosynthesis in Mucilaginibacter limnophilus

Class: Carbohydrate biosynthesis. Proteins placed by automatic annotation (unreviewed entries).

Sub-pathway: 3-deoxy-D-manno-octulosonate from D-ribulose 5-phosphate
Step 2 of 3: 3-deoxy-8-phosphooctulonate synthase (EC 2.5.1.55). Genes: EOD41_09900 (A0A3S2WYJ9)
  D-arabinose 5-phosphate + phosphoenolpyruvate + H2O = 3-deoxy-alpha-D-manno-2-octulosonate-8-phosphate + phosphate [RHEA:14053]
